Coenzyme A biosynthesis in Chryseobacterium pennae

Class: Cofactor biosynthesis. Proteins placed by automatic annotation (unreviewed entries).

Sub-pathway: CoA from (R)-pantothenate
Step 1 of 5: pantothenate kinase (EC 2.7.1.33). Genes: coaX (DRF65_01520, A0A3D9CED9)
  (R)-pantothenate + ATP = (R)-4'-phosphopantothenate + ADP + H(+) [RHEA:16373]
Step 3 of 5: phosphopantothenoylcysteine decarboxylase (EC 4.1.1.36); phosphopantothenate--cysteine ligase (CTP) (EC 6.3.2.5). Genes: coaBC (DRF65_05930, A0A3D9CCE4)
  N-[(R)-4-phosphopantothenoyl]-L-cysteine + H(+) = (R)-4'-phosphopantetheine + CO2 [RHEA:16793]
  (R)-4'-phosphopantothenate + L-cysteine + CTP = N-[(R)-4-phosphopantothenoyl]-L-cysteine + CMP + diphosphate + H(+) [RHEA:19397]
Step 4 of 5: pantetheine-phosphate adenylyltransferase (EC 2.7.7.3). Genes: coaD (DRF65_15705, A0A3D9C687)
  (R)-4'-phosphopantetheine + ATP + H(+) = 3'-dephospho-CoA + diphosphate [RHEA:19801]
Step 5 of 5: dephospho-CoA kinase (EC 2.7.1.24). Genes: coaE (DRF65_09125, A0A3D9C9Z9)
  3'-dephospho-CoA + ATP = ADP + CoA + H(+) [RHEA:18245]
